# Pentose and glucuronate interconversions - Prevotella herbatica
KEGG pathway pher00040
Organism: Prevotella herbatica (Prokaryotes > Bacteria > Bacteroidota > Prevotella)
Genes are placed on KEGG's reference pathway by orthology. The organism may not use every step.
Class: Metabolism > Carbohydrate metabolism

Galacturonate degradation, bacteria, galacturonate => pyruvate + glyceraldehyde-3P (module M00631, complete in this genome)
1) D-Galacturonate <=> D-Tagaturonate (R01983, EC 5.3.1.12). Catalysed by glucuronate isomerase: uxaC (prwr041_00830).
2) D-Tagaturonate => D-Altronate. D-Altronate + NAD+ <=> D-Tagaturonate + NADH + H+ (R02555, EC 1.1.1.58). Catalysed by tagaturonate reductase: uxaB (prwr041_25510).
3) D-Altronate => 2-Dehydro-3-deoxy-D-gluconate. D-Altronate <=> 2-Dehydro-3-deoxy-D-gluconate + H2O (R01540, EC 4.2.1.7). Catalysed by altronate hydrolase: prwr041_24300.
4) 2-Dehydro-3-deoxy-D-gluconate <=> 2-Dehydro-3-deoxy-6-phospho-D-gluconate. ATP + 2-Dehydro-3-deoxy-D-gluconate <=> ADP + 2-Dehydro-3-deoxy-6-phospho-D-gluconate (R01541, EC 2.7.1.45). Catalysed by 2-dehydro-3-deoxygluconokinase: prwr041_14100, prwr041_24280.
5) 2-Dehydro-3-deoxy-6-phospho-D-gluconate <=> Pyruvate + D-Glyceraldehyde 3-phosphate. 2-Dehydro-3-deoxy-6-phospho-D-gluconate <=> D-Glyceraldehyde 3-phosphate + Pyruvate (R05605, EC 4.1.2.14). Catalysed by 2-dehydro-3-deoxyphosphogluconate aldolase / (4S)-4-hydroxy-2-oxoglutarate aldolase: prwr041_24270.

Further reactions
  UDP-glucose <=> UDP-glucuronate. UDP-glucose + H2O + 2 NAD+ <=> UDP-glucuronate + 2 NADH + 2 H+ (R00286, EC 1.1.1.22). Catalysed by UDPglucose 6-dehydrogenase: prwr041_00300, ugd (prwr041_16140).
  D-Xylulose <=> D-Xylulose 5-phosphate. ATP + D-Xylulose <=> ADP + D-Xylulose 5-phosphate (R01639, EC 2.7.1.17). Catalysed by xylulokinase: prwr041_01240.
  Pectin => Pectate. Pectin + n H2O <=> n Methanol + Pectate (R02362, EC 3.1.1.11). Catalysed by pectinesterase: prwr041_03700, prwr041_25420.
  D-Glucuronate <=> D-Fructuronate (R01482, EC 5.3.1.12). Catalysed by glucuronate isomerase: uxaC.
  D-Mannonate <=> 2-Dehydro-3-deoxy-D-gluconate. D-Mannonate <=> 2-Dehydro-3-deoxy-D-gluconate + H2O (R05606, EC 4.2.1.8). Catalysed by mannonate dehydratase: uxuA (prwr041_17470).
  L-Xylulose <=> L-Xylulose 1-phosphate. ATP + L-Xylulose <=> ADP + L-Xylulose 1-phosphate (R01902, EC 2.7.1.5). Catalysed by rhamnulokinase: rhaB (prwr041_07140).
  L-Xylulose 1-phosphate <=> Glycerone phosphate + Glycolaldehyde (R01785, EC 4.1.2.19). Catalysed by rhamnulose-1-phosphate aldolase: rhaD (prwr041_07120).
  D-Xylose <=> D-Xylulose (R01432, EC 5.3.1.5). Catalysed by xylose isomerase: xylA (prwr041_01230).
  5-Dehydro-4-deoxy-D-glucuronate <=> (4S)-4,6-Dihydroxy-2,5-dioxohexanoate (R04383, EC 5.3.1.17). Catalysed by 4-deoxy-L-threo-5-hexosulose-uronate ketol-isomerase: kduI2 (prwr041_17000).
  D-Ribulose 5-phosphate <=> D-Xylulose 5-phosphate (R01529, EC 5.1.3.1). Catalysed by ribulose-phosphate 3-epimerase: prwr041_19350.
  D-Ribulose <=> D-Ribulose 5-phosphate. ATP + D-Ribulose <=> ADP + D-Ribulose 5-phosphate (R01526, EC 2.7.1.16). Catalysed by L-ribulokinase: araB (prwr041_25150).
  L-Arabinose <=> L-Ribulose (R01761, EC 5.3.1.4). Catalysed by L-arabinose isomerase: araA (prwr041_25140).
  L-Ribulose <=> L-Ribulose 5-phosphate. ATP + L-Ribulose <=> ADP + L-Ribulose 5-phosphate (R02439, EC 2.7.1.16). Catalysed by L-ribulokinase: araB.
  L-Ribulose 5-phosphate <=> D-Xylulose 5-phosphate (R05850, EC 5.1.3.4). Catalysed by L-ribulose-5-phosphate 4-epimerase: araD (prwr041_25130).

Modules complete in this genome
  Galacturonate degradation, bacteria, galacturonate => pyruvate + glyceraldehyde-3P (M00631)
